Cell wall organisation > sporopollenin > exine wall formation > exine patterning factor (DEX1)
Chenopodium quinoa, MapMan bin assignment (MapMan store resource 546)

Identifier: 21.8.3.1
Parent bin: Cell wall organisation > sporopollenin > exine wall formation

Genes assigned to this bin (3):
- aur62044509-ra
- aur62043525-ra
- aur62043103-ra
